Organism: Oryza rufipogon
Source: PlantRegMap (part 1 of 7)
Method: promoter scan with the factor's binding motif, no further support

Genes with the motif in their promoter (13521):
EPlORUG00000000034, EPlORUG00000000035, EPlORUG00000000037, EPlORUG00000000039, EPlORUG00000000050, EPlORUG00000000051, EPlORUG00000000055, EPlORUG00000000085, EPlORUG00000000108, EPlORUG00000000109, EPlORUG00000000119, EPlORUG00000000128, EPlORUG00000000131, EPlORUG00000000152, EPlORUG00000000156, EPlORUG00000000177, EPlORUG00000000180, EPlORUG00000000183, EPlORUG00000000217, EPlORUG00000000226, EPlORUG00000000232, EPlORUG00000000301, EPlORUG00000000303, EPlORUG00000000306, EPlORUG00000000309,
EPlORUG00000000311, EPlORUG00000000312, EPlORUG00000000313, EPlORUG00000000314, EPlORUG00000000316, EPlORUG00000000317, EPlORUG00000000318, EPlORUG00000000321, EPlORUG00000000322, EPlORUG00000000323, EPlORUG00000000324, EPlORUG00000000325, EPlORUG00000000327, EPlORUG00000000328, EPlORUG00000000329, EPlORUG00000000331, EPlORUG00000000332, EPlORUG00000000340, EPlORUG00000000345, EPlORUG00000000347, EPlORUG00000000353, EPlORUG00000000354, EPlORUG00000000361, EPlORUG00000000362, EPlORUG00000000370,
EPlORUG00000000394, EPlORUG00000000396, EPlORUG00000000402, EPlORUG00000000421, EPlORUG00000000431, EPlORUG00000000453, EPlORUG00000000455, EPlORUG00000000482, EPlORUG00000000483, EPlORUG00000000494, EPlORUG00000000495, EPlORUG00000000506, EPlORUG00000000508, EPlORUG00000000511, EPlORUG00000000512, EPlORUG00000000513, EPlORUG00000000520, EPlORUG00000000523, EPlORUG00000000525, EPlORUG00000000535, EPlORUG00000000539, EPlORUG00000000543, EPlORUG00000000551, EPlORUG00000000552, EPlORUG00000000565,
EPlORUG00000000576, EPlORUG00000000589, EPlORUG00000000595, EPlORUG00000000596, EPlORUG00000000624, EPlORUG00000000640, EPlORUG00000000642, EPlORUG00000000652, EPlORUG00000000685, EPlORUG00000000687, EPlORUG00000000709, EPlORUG00000000711, EPlORUG00000000712, EPlORUG00000000720, EPlORUG00000000721, EPlORUG00000000722, EPlORUG00000000726, EPlORUG00000000746, EPlORUG00000000787, EPlORUG00000000788, EPlORUG00000000805, EPlORUG00000000836, EPlORUG00000000846, EPlORUG00000000867, EPlORUG00000000885,
EPlORUG00000000892, EPlORUG00000000904, EPlORUG00000000941, EPlORUG00000000982, EPlORUG00000000994, EPlORUG00000001029, EPlORUG00000001034, EPlORUG00000001079, EPlORUG00000001102, EPlORUG00000001279, EPlORUG00000001352, EPlORUG00000001419, EPlORUG00000001486, EPlORUG00000001510, EPlORUG00000001514, EPlORUG00000001526, EPlORUG00000001562, EPlORUG00000001577, EPlORUG00000001736, EPlORUG00000001767, EPlORUG00000001769, EPlORUG00000001771, EPlORUG00000001774, EPlORUG00000001824, EPlORUG00000001832,
EPlORUG00000001836, EPlORUG00000001840, EPlORUG00000001866, EPlORUG00000001889, EPlORUG00000001891, EPlORUG00000001893, EPlORUG00000001896, EPlORUG00000002311, EPlORUG00000002312, EPlORUG00000002317, EPlORUG00000002326, EPlORUG00000002334, EPlORUG00000002337, EPlORUG00000002338, EPlORUG00000002339, EPlORUG00000002350, EPlORUG00000002351, EPlORUG00000002359, EPlORUG00000002365, EPlORUG00000002403, EPlORUG00000002407, EPlORUG00000002416, EPlORUG00000002423, EPlORUG00000002428, EPlORUG00000002430,
EPlORUG00000002431, EPlORUG00000002434, EPlORUG00000002435, EPlORUG00000002448, EPlORUG00000002450, EPlORUG00000002465, EPlORUG00000002516, EPlORUG00000002558, EPlORUG00000002559, EPlORUG00000002562, EPlORUG00000002564, EPlORUG00000002600, EPlORUG00000002606, EPlORUG00000002612, EPlORUG00000002614, EPlORUG00000002626, EPlORUG00000002630, EPlORUG00000002636, EPlORUG00000002664, EPlORUG00000002665, EPlORUG00000002671, EPlORUG00000002688, EPlORUG00000002690, EPlORUG00000002718, EPlORUG00000002722,
EPlORUG00000002732, EPlORUG00000002753, EPlORUG00000002754, EPlORUG00000002758, EPlORUG00000002764, EPlORUG00000002769, EPlORUG00000002773, EPlORUG00000002774, EPlORUG00000002780, EPlORUG00000002798, EPlORUG00000002810, EPlORUG00000002828, EPlORUG00000002860, EPlORUG00000002867, EPlORUG00000002877, EPlORUG00000002879, EPlORUG00000002912, EPlORUG00000002920, EPlORUG00000002922, EPlORUG00000002924, EPlORUG00000002935, EPlORUG00000002947, EPlORUG00000002949, EPlORUG00000002951, EPlORUG00000002956,
EPlORUG00000002959, EPlORUG00000002988, EPlORUG00000003000, EPlORUG00000003025, EPlORUG00000003029, EPlORUG00000003032, EPlORUG00000003067, EPlORUG00000003079, EPlORUG00000003094, EPlORUG00000003097, EPlORUG00000003098, EPlORUG00000003099, EPlORUG00000003102, EPlORUG00000003110, EPlORUG00000003140, EPlORUG00000003156, EPlORUG00000003170, EPlORUG00000003195, EPlORUG00000003207, EPlORUG00000003213, ORUFI01G00010, ORUFI01G00030, ORUFI01G00050, ORUFI01G00090, ORUFI01G00100,
ORUFI01G00150, ORUFI01G00210, ORUFI01G00230, ORUFI01G00240, ORUFI01G00270, ORUFI01G00280, ORUFI01G00300, ORUFI01G00330, ORUFI01G00360, ORUFI01G00390, ORUFI01G00440, ORUFI01G00450, ORUFI01G00460, ORUFI01G00490, ORUFI01G00500, ORUFI01G00510, ORUFI01G00620, ORUFI01G00650, ORUFI01G00670, ORUFI01G00750, ORUFI01G00870, ORUFI01G00880, ORUFI01G00900, ORUFI01G00930, ORUFI01G00940,
ORUFI01G01010, ORUFI01G01080, ORUFI01G01220, ORUFI01G01230, ORUFI01G01280, ORUFI01G01300, ORUFI01G01330, ORUFI01G01340, ORUFI01G01360, ORUFI01G01370, ORUFI01G01420, ORUFI01G01430, ORUFI01G01470, ORUFI01G01510, ORUFI01G01520, ORUFI01G01540, ORUFI01G01560, ORUFI01G01570, ORUFI01G01630, ORUFI01G01650, ORUFI01G01680, ORUFI01G01730, ORUFI01G01760, ORUFI01G01810, ORUFI01G01820,
ORUFI01G01840, ORUFI01G01850, ORUFI01G01870, ORUFI01G01960, ORUFI01G01970, ORUFI01G01990, ORUFI01G02020, ORUFI01G02030, ORUFI01G02050, ORUFI01G02070, ORUFI01G02080, ORUFI01G02100, ORUFI01G02190, ORUFI01G02210, ORUFI01G02220, ORUFI01G02230, ORUFI01G02250, ORUFI01G02310, ORUFI01G02330, ORUFI01G02380, ORUFI01G02410, ORUFI01G02470, ORUFI01G02520, ORUFI01G02560, ORUFI01G02570,
ORUFI01G02580, ORUFI01G02590, ORUFI01G02620, ORUFI01G02630, ORUFI01G02640, ORUFI01G02710, ORUFI01G02720, ORUFI01G02750, ORUFI01G02760, ORUFI01G02810, ORUFI01G02820, ORUFI01G02830, ORUFI01G02860, ORUFI01G02870, ORUFI01G02900, ORUFI01G02950, ORUFI01G02980, ORUFI01G02990, ORUFI01G03020, ORUFI01G03080, ORUFI01G03100, ORUFI01G03130, ORUFI01G03140, ORUFI01G03180, ORUFI01G03190,
ORUFI01G03200, ORUFI01G03320, ORUFI01G03330, ORUFI01G03340, ORUFI01G03360, ORUFI01G03370, ORUFI01G03400, ORUFI01G03470, ORUFI01G03500, ORUFI01G03550, ORUFI01G03590, ORUFI01G03660, ORUFI01G03730, ORUFI01G03750, ORUFI01G03850, ORUFI01G03860, ORUFI01G03880, ORUFI01G03890, ORUFI01G03940, ORUFI01G03950, ORUFI01G03960, ORUFI01G03980, ORUFI01G04000, ORUFI01G04030, ORUFI01G04040,
ORUFI01G04060, ORUFI01G04080, ORUFI01G04130, ORUFI01G04140, ORUFI01G04180, ORUFI01G04190, ORUFI01G04200, ORUFI01G04210, ORUFI01G04250, ORUFI01G04280, ORUFI01G04300, ORUFI01G04320, ORUFI01G04350, ORUFI01G04360, ORUFI01G04400, ORUFI01G04410, ORUFI01G04430, ORUFI01G04470, ORUFI01G04530, ORUFI01G04540, ORUFI01G04600, ORUFI01G04650, ORUFI01G04670, ORUFI01G04680, ORUFI01G04700,
ORUFI01G04770, ORUFI01G04780, ORUFI01G04790, ORUFI01G04810, ORUFI01G04820, ORUFI01G04860, ORUFI01G04910, ORUFI01G04920, ORUFI01G04950, ORUFI01G04980, ORUFI01G04990, ORUFI01G05040, ORUFI01G05070, ORUFI01G05080, ORUFI01G05140, ORUFI01G05160, ORUFI01G05180, ORUFI01G05230, ORUFI01G05260, ORUFI01G05290, ORUFI01G05300, ORUFI01G05320, ORUFI01G05330, ORUFI01G05410, ORUFI01G05420,
ORUFI01G05460, ORUFI01G05480, ORUFI01G05530, ORUFI01G05540, ORUFI01G05560, ORUFI01G05580, ORUFI01G05590, ORUFI01G05600, ORUFI01G05610, ORUFI01G05620, ORUFI01G05640, ORUFI01G05650, ORUFI01G05670, ORUFI01G05680, ORUFI01G05710, ORUFI01G05720, ORUFI01G05740, ORUFI01G05760, ORUFI01G05790, ORUFI01G05810, ORUFI01G05850, ORUFI01G05860, ORUFI01G05910, ORUFI01G05920, ORUFI01G05930,
ORUFI01G05940, ORUFI01G05960, ORUFI01G05970, ORUFI01G05990, ORUFI01G06060, ORUFI01G06090, ORUFI01G06120, ORUFI01G06130, ORUFI01G06160, ORUFI01G06180, ORUFI01G06190, ORUFI01G06200, ORUFI01G06220, ORUFI01G06230, ORUFI01G06250, ORUFI01G06290, ORUFI01G06320, ORUFI01G06360, ORUFI01G06390, ORUFI01G06400, ORUFI01G06440, ORUFI01G06460, ORUFI01G06470, ORUFI01G06480, ORUFI01G06530,
ORUFI01G06560, ORUFI01G06570, ORUFI01G06580, ORUFI01G06590, ORUFI01G06630, ORUFI01G06670, ORUFI01G06680, ORUFI01G06690, ORUFI01G06720, ORUFI01G06730, ORUFI01G06740, ORUFI01G06760, ORUFI01G06770, ORUFI01G06800, ORUFI01G06810, ORUFI01G06820, ORUFI01G06830, ORUFI01G06840, ORUFI01G06860, ORUFI01G06870, ORUFI01G06890, ORUFI01G06910, ORUFI01G06920, ORUFI01G06940, ORUFI01G06950,
ORUFI01G07000, ORUFI01G07010, ORUFI01G07040, ORUFI01G07050, ORUFI01G07060, ORUFI01G07070, ORUFI01G07100, ORUFI01G07110, ORUFI01G07120, ORUFI01G07130, ORUFI01G07140, ORUFI01G07150, ORUFI01G07200, ORUFI01G07230, ORUFI01G07240, ORUFI01G07270, ORUFI01G07280, ORUFI01G07320, ORUFI01G07330, ORUFI01G07350, ORUFI01G07360, ORUFI01G07370, ORUFI01G07390, ORUFI01G07410, ORUFI01G07450,
ORUFI01G07500, ORUFI01G07520, ORUFI01G07530, ORUFI01G07620, ORUFI01G07670, ORUFI01G07680, ORUFI01G07770, ORUFI01G07800, ORUFI01G07810, ORUFI01G07850, ORUFI01G07920, ORUFI01G07950, ORUFI01G07960, ORUFI01G07990, ORUFI01G08040, ORUFI01G08050, ORUFI01G08070, ORUFI01G08080, ORUFI01G08090, ORUFI01G08150, ORUFI01G08160, ORUFI01G08210, ORUFI01G08230, ORUFI01G08250, ORUFI01G08270,
ORUFI01G08290, ORUFI01G08320, ORUFI01G08340, ORUFI01G08350, ORUFI01G08380, ORUFI01G08390, ORUFI01G08470, ORUFI01G08490, ORUFI01G08530, ORUFI01G08540, ORUFI01G08550, ORUFI01G08560, ORUFI01G08570, ORUFI01G08650, ORUFI01G08690, ORUFI01G08700, ORUFI01G08720, ORUFI01G08730, ORUFI01G08760, ORUFI01G08770, ORUFI01G08820, ORUFI01G08840, ORUFI01G08860, ORUFI01G08880, ORUFI01G08890,
ORUFI01G08920, ORUFI01G08930, ORUFI01G08940, ORUFI01G08950, ORUFI01G08960, ORUFI01G08990, ORUFI01G09040, ORUFI01G09070, ORUFI01G09090, ORUFI01G09110, ORUFI01G09130, ORUFI01G09140, ORUFI01G09170, ORUFI01G09190, ORUFI01G09210, ORUFI01G09260, ORUFI01G09270, ORUFI01G09310, ORUFI01G09360, ORUFI01G09430, ORUFI01G09480, ORUFI01G09500, ORUFI01G09530, ORUFI01G09580, ORUFI01G09590,
ORUFI01G09600, ORUFI01G09610, ORUFI01G09650, ORUFI01G09660, ORUFI01G09730, ORUFI01G09740, ORUFI01G09750, ORUFI01G09760, ORUFI01G09790, ORUFI01G09810, ORUFI01G09820, ORUFI01G09830, ORUFI01G09840, ORUFI01G09860, ORUFI01G09870, ORUFI01G09880, ORUFI01G09890, ORUFI01G09910, ORUFI01G09940, ORUFI01G09950, ORUFI01G09960, ORUFI01G10020, ORUFI01G10030, ORUFI01G10040, ORUFI01G10080,
ORUFI01G10120, ORUFI01G10180, ORUFI01G10220, ORUFI01G10280, ORUFI01G10340, ORUFI01G10350, ORUFI01G10370, ORUFI01G10380, ORUFI01G10400, ORUFI01G10410, ORUFI01G10430, ORUFI01G10440, ORUFI01G10470, ORUFI01G10480, ORUFI01G10500, ORUFI01G10510, ORUFI01G10550, ORUFI01G10560, ORUFI01G10590, ORUFI01G10610, ORUFI01G10620, ORUFI01G10630, ORUFI01G10650, ORUFI01G10680, ORUFI01G10700,
ORUFI01G10720, ORUFI01G10760, ORUFI01G10770, ORUFI01G10780, ORUFI01G10800, ORUFI01G10810, ORUFI01G10820, ORUFI01G10830, ORUFI01G10840, ORUFI01G10850, ORUFI01G10860, ORUFI01G10870, ORUFI01G10900, ORUFI01G10920, ORUFI01G10930, ORUFI01G10960, ORUFI01G10970, ORUFI01G11000, ORUFI01G11100, ORUFI01G11140, ORUFI01G11150, ORUFI01G11160, ORUFI01G11200, ORUFI01G11230, ORUFI01G11240,
ORUFI01G11250, ORUFI01G11260, ORUFI01G11300, ORUFI01G11310, ORUFI01G11330, ORUFI01G11350, ORUFI01G11380, ORUFI01G11390, ORUFI01G11400, ORUFI01G11410, ORUFI01G11420, ORUFI01G11430, ORUFI01G11470, ORUFI01G11490, ORUFI01G11500, ORUFI01G11530, ORUFI01G11540, ORUFI01G11550, ORUFI01G11560, ORUFI01G11590, ORUFI01G11610, ORUFI01G11640, ORUFI01G11680, ORUFI01G11710, ORUFI01G11720,
ORUFI01G11760, ORUFI01G11770, ORUFI01G11830, ORUFI01G11850, ORUFI01G11860, ORUFI01G11870, ORUFI01G11890, ORUFI01G11900, ORUFI01G11920, ORUFI01G11940, ORUFI01G11970, ORUFI01G11980, ORUFI01G11990, ORUFI01G12020, ORUFI01G12050, ORUFI01G12080, ORUFI01G12100, ORUFI01G12120, ORUFI01G12130, ORUFI01G12140, ORUFI01G12150, ORUFI01G12170, ORUFI01G12190, ORUFI01G12200, ORUFI01G12210,
ORUFI01G12220, ORUFI01G12230, ORUFI01G12270, ORUFI01G12330, ORUFI01G12340, ORUFI01G12390, ORUFI01G12410, ORUFI01G12440, ORUFI01G12470, ORUFI01G12490, ORUFI01G12520, ORUFI01G12530, ORUFI01G12540, ORUFI01G12550, ORUFI01G12560, ORUFI01G12630, ORUFI01G12650, ORUFI01G12660, ORUFI01G12690, ORUFI01G12720, ORUFI01G12730, ORUFI01G12740, ORUFI01G12750, ORUFI01G12760, ORUFI01G12790,
ORUFI01G12810, ORUFI01G12820, ORUFI01G12830, ORUFI01G12860, ORUFI01G12880, ORUFI01G12930, ORUFI01G12950, ORUFI01G12990, ORUFI01G13050, ORUFI01G13060, ORUFI01G13080, ORUFI01G13120, ORUFI01G13150, ORUFI01G13240, ORUFI01G13250, ORUFI01G13260, ORUFI01G13310, ORUFI01G13340, ORUFI01G13360, ORUFI01G13450, ORUFI01G13460, ORUFI01G13480, ORUFI01G13540, ORUFI01G13580, ORUFI01G13640,
ORUFI01G13670, ORUFI01G13680, ORUFI01G13700, ORUFI01G13760, ORUFI01G13770, ORUFI01G13820, ORUFI01G13860, ORUFI01G13910, ORUFI01G13930, ORUFI01G13940, ORUFI01G13960, ORUFI01G13990, ORUFI01G14010, ORUFI01G14110, ORUFI01G14120, ORUFI01G14170, ORUFI01G14200, ORUFI01G14340, ORUFI01G14390, ORUFI01G14400, ORUFI01G14430, ORUFI01G14440, ORUFI01G14450, ORUFI01G14510, ORUFI01G14530,
ORUFI01G14560, ORUFI01G14620, ORUFI01G14650, ORUFI01G14660, ORUFI01G14720, ORUFI01G14740, ORUFI01G14750, ORUFI01G14760, ORUFI01G14780, ORUFI01G14860, ORUFI01G14920, ORUFI01G14930, ORUFI01G14940, ORUFI01G14950, ORUFI01G14990, ORUFI01G15000, ORUFI01G15010, ORUFI01G15120, ORUFI01G15140, ORUFI01G15150, ORUFI01G15170, ORUFI01G15180, ORUFI01G15240, ORUFI01G15260, ORUFI01G15270,
ORUFI01G15280, ORUFI01G15300, ORUFI01G15310, ORUFI01G15350, ORUFI01G15400, ORUFI01G15420, ORUFI01G15460, ORUFI01G15510, ORUFI01G15550, ORUFI01G15570, ORUFI01G15590, ORUFI01G15600, ORUFI01G15660, ORUFI01G15730, ORUFI01G15740, ORUFI01G15770, ORUFI01G15800, ORUFI01G15840, ORUFI01G15860, ORUFI01G15910, ORUFI01G15950, ORUFI01G15960, ORUFI01G16000, ORUFI01G16080, ORUFI01G16090,
ORUFI01G16100, ORUFI01G16140, ORUFI01G16180, ORUFI01G16210, ORUFI01G16220, ORUFI01G16270, ORUFI01G16310, ORUFI01G16360, ORUFI01G16370, ORUFI01G16380, ORUFI01G16470, ORUFI01G16480, ORUFI01G16530, ORUFI01G16540, ORUFI01G16560, ORUFI01G16570, ORUFI01G16610, ORUFI01G16630, ORUFI01G16660, ORUFI01G16670, ORUFI01G16760, ORUFI01G16780, ORUFI01G16810, ORUFI01G16820, ORUFI01G16850,
ORUFI01G16880, ORUFI01G16930, ORUFI01G16990, ORUFI01G17000, ORUFI01G17010, ORUFI01G17040, ORUFI01G17070, ORUFI01G17180, ORUFI01G17210, ORUFI01G17220, ORUFI01G17240, ORUFI01G17250, ORUFI01G17270, ORUFI01G17280, ORUFI01G17290, ORUFI01G17340, ORUFI01G17370, ORUFI01G17380, ORUFI01G17460, ORUFI01G17500, ORUFI01G17570, ORUFI01G17590, ORUFI01G17650, ORUFI01G17660, ORUFI01G17670,
ORUFI01G17680, ORUFI01G17700, ORUFI01G17710, ORUFI01G17750, ORUFI01G17760, ORUFI01G17830, ORUFI01G17890, ORUFI01G17900, ORUFI01G17920, ORUFI01G17960, ORUFI01G18040, ORUFI01G18070, ORUFI01G18080, ORUFI01G18100, ORUFI01G18120, ORUFI01G18160, ORUFI01G18220, ORUFI01G18270, ORUFI01G18290, ORUFI01G18300, ORUFI01G18350, ORUFI01G18360, ORUFI01G18390, ORUFI01G18400, ORUFI01G18630,
ORUFI01G18690, ORUFI01G18770, ORUFI01G18790, ORUFI01G18840, ORUFI01G18850, ORUFI01G18870, ORUFI01G18880, ORUFI01G18970, ORUFI01G18980, ORUFI01G19020, ORUFI01G19090, ORUFI01G19100, ORUFI01G19140, ORUFI01G19150, ORUFI01G19160, ORUFI01G19260, ORUFI01G19290, ORUFI01G19300, ORUFI01G19320, ORUFI01G19390, ORUFI01G19420, ORUFI01G19450, ORUFI01G19480, ORUFI01G19490, ORUFI01G19540,
ORUFI01G19570, ORUFI01G19580, ORUFI01G19590, ORUFI01G19600, ORUFI01G19650, ORUFI01G19670, ORUFI01G19690, ORUFI01G19740, ORUFI01G19750, ORUFI01G19810, ORUFI01G19840, ORUFI01G19860, ORUFI01G19870, ORUFI01G19880, ORUFI01G19890, ORUFI01G19920, ORUFI01G19980, ORUFI01G20060, ORUFI01G20070, ORUFI01G20120, ORUFI01G20250, ORUFI01G20260, ORUFI01G20300, ORUFI01G20360, ORUFI01G20370,
ORUFI01G20380, ORUFI01G20410, ORUFI01G20430, ORUFI01G20440, ORUFI01G20470, ORUFI01G20480, ORUFI01G20490, ORUFI01G20510, ORUFI01G20520, ORUFI01G20530, ORUFI01G20550, ORUFI01G20660, ORUFI01G20670, ORUFI01G20700, ORUFI01G20730, ORUFI01G20770, ORUFI01G20810, ORUFI01G20820, ORUFI01G20860, ORUFI01G20930, ORUFI01G20940, ORUFI01G20950, ORUFI01G20970, ORUFI01G20990, ORUFI01G21000,
ORUFI01G21040, ORUFI01G21060, ORUFI01G21070, ORUFI01G21110, ORUFI01G21190, ORUFI01G21210, ORUFI01G21300, ORUFI01G21310, ORUFI01G21320, ORUFI01G21330, ORUFI01G21350, ORUFI01G21360, ORUFI01G21370, ORUFI01G21390, ORUFI01G21410, ORUFI01G21420, ORUFI01G21430, ORUFI01G21470, ORUFI01G21480, ORUFI01G21490, ORUFI01G21520, ORUFI01G21550, ORUFI01G21620, ORUFI01G21650, ORUFI01G21660,
ORUFI01G21670, ORUFI01G21680, ORUFI01G21810, ORUFI01G21860, ORUFI01G21870, ORUFI01G21880, ORUFI01G21890, ORUFI01G21900, ORUFI01G21930, ORUFI01G21940, ORUFI01G21950, ORUFI01G21970, ORUFI01G21990, ORUFI01G22020, ORUFI01G22030, ORUFI01G22070, ORUFI01G22130, ORUFI01G22140, ORUFI01G22160, ORUFI01G22220, ORUFI01G22230, ORUFI01G22290, ORUFI01G22300, ORUFI01G22310, ORUFI01G22340,
ORUFI01G22350, ORUFI01G22360, ORUFI01G22390, ORUFI01G22410, ORUFI01G22440, ORUFI01G22450, ORUFI01G22490, ORUFI01G22500, ORUFI01G22510, ORUFI01G22530, ORUFI01G22540, ORUFI01G22550, ORUFI01G22600, ORUFI01G22620, ORUFI01G22630, ORUFI01G22650, ORUFI01G22660, ORUFI01G22700, ORUFI01G22720, ORUFI01G22730, ORUFI01G22750, ORUFI01G22760, ORUFI01G22780, ORUFI01G22810, ORUFI01G22830,
ORUFI01G22840, ORUFI01G22850, ORUFI01G22860, ORUFI01G22870, ORUFI01G22890, ORUFI01G22900, ORUFI01G22930, ORUFI01G22940, ORUFI01G22980, ORUFI01G23000, ORUFI01G23070, ORUFI01G23090, ORUFI01G23190, ORUFI01G23200, ORUFI01G23210, ORUFI01G23240, ORUFI01G23270, ORUFI01G23320, ORUFI01G23340, ORUFI01G23350, ORUFI01G23370, ORUFI01G23400, ORUFI01G23440, ORUFI01G23460, ORUFI01G23480,
ORUFI01G23490, ORUFI01G23540, ORUFI01G23580, ORUFI01G23640, ORUFI01G23650, ORUFI01G23660, ORUFI01G23670, ORUFI01G23700, ORUFI01G23710, ORUFI01G23730, ORUFI01G23780, ORUFI01G23790, ORUFI01G23800, ORUFI01G23820, ORUFI01G23840, ORUFI01G23850, ORUFI01G23860, ORUFI01G23870, ORUFI01G23880, ORUFI01G23890, ORUFI01G23900, ORUFI01G23910, ORUFI01G23930, ORUFI01G23950, ORUFI01G23960,
ORUFI01G23970, ORUFI01G23990, ORUFI01G24010, ORUFI01G24050, ORUFI01G24090, ORUFI01G24100, ORUFI01G24160, ORUFI01G24200, ORUFI01G24210, ORUFI01G24250, ORUFI01G24300, ORUFI01G24340, ORUFI01G24360, ORUFI01G24380, ORUFI01G24390, ORUFI01G24430, ORUFI01G24440, ORUFI01G24460, ORUFI01G24470, ORUFI01G24480, ORUFI01G24530, ORUFI01G24540, ORUFI01G24600, ORUFI01G24610, ORUFI01G24670,
ORUFI01G24690, ORUFI01G24710, ORUFI01G24740, ORUFI01G24760, ORUFI01G24770, ORUFI01G24810, ORUFI01G24870, ORUFI01G24880, ORUFI01G24890, ORUFI01G24960, ORUFI01G24970, ORUFI01G25010, ORUFI01G25020, ORUFI01G25060, ORUFI01G25100, ORUFI01G25120, ORUFI01G25170, ORUFI01G25180, ORUFI01G25190, ORUFI01G25200, ORUFI01G25230, ORUFI01G25240, ORUFI01G25250, ORUFI01G25280, ORUFI01G25290,
ORUFI01G25340, ORUFI01G25430, ORUFI01G25440, ORUFI01G25450, ORUFI01G25480, ORUFI01G25510, ORUFI01G25520, ORUFI01G25550, ORUFI01G25570, ORUFI01G25580, ORUFI01G25590, ORUFI01G25630, ORUFI01G25640, ORUFI01G25680, ORUFI01G25710, ORUFI01G25720, ORUFI01G25740, ORUFI01G25750, ORUFI01G25760, ORUFI01G25770, ORUFI01G25820, ORUFI01G25830, ORUFI01G25840, ORUFI01G25880, ORUFI01G25940,
ORUFI01G26000, ORUFI01G26010, ORUFI01G26040, ORUFI01G26060, ORUFI01G26070, ORUFI01G26120, ORUFI01G26160, ORUFI01G26170, ORUFI01G26180, ORUFI01G26190, ORUFI01G26220, ORUFI01G26330, ORUFI01G26340, ORUFI01G26440, ORUFI01G26460, ORUFI01G26500, ORUFI01G26510, ORUFI01G26520, ORUFI01G26530, ORUFI01G26580, ORUFI01G26590, ORUFI01G26610, ORUFI01G26630, ORUFI01G26640, ORUFI01G26720,
ORUFI01G26890, ORUFI01G26910, ORUFI01G26930, ORUFI01G26940, ORUFI01G26980, ORUFI01G26990, ORUFI01G27050, ORUFI01G27100, ORUFI01G27140, ORUFI01G27190, ORUFI01G27260, ORUFI01G27290, ORUFI01G27300, ORUFI01G27430, ORUFI01G27440, ORUFI01G27460, ORUFI01G27480, ORUFI01G27500, ORUFI01G27530, ORUFI01G27570, ORUFI01G27690, ORUFI01G27720, ORUFI01G27740, ORUFI01G27780, ORUFI01G27790,
ORUFI01G27800, ORUFI01G27840, ORUFI01G27850, ORUFI01G27900, ORUFI01G27920, ORUFI01G27960, ORUFI01G27970, ORUFI01G28070, ORUFI01G28100, ORUFI01G28170, ORUFI01G28180, ORUFI01G28210, ORUFI01G28220, ORUFI01G28260, ORUFI01G28270, ORUFI01G28290, ORUFI01G28300, ORUFI01G28330, ORUFI01G28340, ORUFI01G28350, ORUFI01G28370, ORUFI01G28380, ORUFI01G28410, ORUFI01G28440, ORUFI01G28450,
ORUFI01G28460, ORUFI01G28520, ORUFI01G28530, ORUFI01G28590, ORUFI01G28640, ORUFI01G28650, ORUFI01G28670, ORUFI01G28680, ORUFI01G28690, ORUFI01G28770, ORUFI01G28810, ORUFI01G28990, ORUFI01G29010, ORUFI01G29020, ORUFI01G29030, ORUFI01G29070, ORUFI01G29090, ORUFI01G29100, ORUFI01G29130, ORUFI01G29160, ORUFI01G29170, ORUFI01G29190, ORUFI01G29220, ORUFI01G29230, ORUFI01G29260,
ORUFI01G29270, ORUFI01G29330, ORUFI01G29340, ORUFI01G29460, ORUFI01G29470, ORUFI01G29520, ORUFI01G29540, ORUFI01G29560, ORUFI01G29570, ORUFI01G29620, ORUFI01G29630, ORUFI01G29680, ORUFI01G29710, ORUFI01G29730, ORUFI01G29740, ORUFI01G29830, ORUFI01G29870, ORUFI01G29880, ORUFI01G29900, ORUFI01G29960, ORUFI01G29970, ORUFI01G30000, ORUFI01G30010, ORUFI01G30090, ORUFI01G30110,
ORUFI01G30130, ORUFI01G30140, ORUFI01G30270, ORUFI01G30330, ORUFI01G30340, ORUFI01G30350, ORUFI01G30370, ORUFI01G30390, ORUFI01G30420, ORUFI01G30450, ORUFI01G30480, ORUFI01G30580, ORUFI01G30600, ORUFI01G30620, ORUFI01G30670, ORUFI01G30690, ORUFI01G30720, ORUFI01G30780, ORUFI01G30820, ORUFI01G30950, ORUFI01G31010, ORUFI01G31080, ORUFI01G31090, ORUFI01G31100, ORUFI01G31140,
ORUFI01G31210, ORUFI01G31240, ORUFI01G31270, ORUFI01G31330, ORUFI01G31380, ORUFI01G31410, ORUFI01G31430, ORUFI01G31440, ORUFI01G31470, ORUFI01G31490, ORUFI01G31520, ORUFI01G31610, ORUFI01G31620, ORUFI01G31650, ORUFI01G31740, ORUFI01G31770, ORUFI01G31800, ORUFI01G31810, ORUFI01G31840, ORUFI01G31850, ORUFI01G31870, ORUFI01G31910, ORUFI01G31940, ORUFI01G31980, ORUFI01G31990,
ORUFI01G32000, ORUFI01G32110, ORUFI01G32120, ORUFI01G32260, ORUFI01G32320, ORUFI01G32340, ORUFI01G32350, ORUFI01G32360, ORUFI01G32380, ORUFI01G32390, ORUFI01G32420, ORUFI01G32460, ORUFI01G32510, ORUFI01G32520, ORUFI01G32560, ORUFI01G32640, ORUFI01G32650, ORUFI01G32700, ORUFI01G32760, ORUFI01G32810, ORUFI01G32900, ORUFI01G32910, ORUFI01G32920, ORUFI01G32940, ORUFI01G32950,
ORUFI01G32970, ORUFI01G32980, ORUFI01G32990, ORUFI01G33020, ORUFI01G33050, ORUFI01G33060, ORUFI01G33080, ORUFI01G33090, ORUFI01G33100, ORUFI01G33110, ORUFI01G33140, ORUFI01G33170, ORUFI01G33180, ORUFI01G33260, ORUFI01G33280, ORUFI01G33300, ORUFI01G33310, ORUFI01G33330, ORUFI01G33380, ORUFI01G33430, ORUFI01G33440, ORUFI01G33460, ORUFI01G33480, ORUFI01G33520, ORUFI01G33540,
ORUFI01G33570, ORUFI01G33620, ORUFI01G33640, ORUFI01G33650, ORUFI01G33710, ORUFI01G33740, ORUFI01G33760, ORUFI01G33800, ORUFI01G33810, ORUFI01G33820, ORUFI01G33850, ORUFI01G34010, ORUFI01G34030, ORUFI01G34100, ORUFI01G34120, ORUFI01G34130, ORUFI01G34140, ORUFI01G34150, ORUFI01G34170, ORUFI01G34180, ORUFI01G34190, ORUFI01G34200, ORUFI01G34260, ORUFI01G34270, ORUFI01G34280,
ORUFI01G34290, ORUFI01G34300, ORUFI01G34370, ORUFI01G34380, ORUFI01G34390, ORUFI01G34400, ORUFI01G34420, ORUFI01G34450, ORUFI01G34510, ORUFI01G34520, ORUFI01G34570, ORUFI01G34580, ORUFI01G34610, ORUFI01G34760, ORUFI01G34790, ORUFI01G34810, ORUFI01G34850, ORUFI01G34860, ORUFI01G34870, ORUFI01G34980, ORUFI01G35040, ORUFI01G35050, ORUFI01G35070, ORUFI01G35080, ORUFI01G35090,
ORUFI01G35100, ORUFI01G35120, ORUFI01G35180, ORUFI01G35190, ORUFI01G35210, ORUFI01G35220, ORUFI01G35240, ORUFI01G35250, ORUFI01G35270, ORUFI01G35320, ORUFI01G35330, ORUFI01G35380, ORUFI01G35390, ORUFI01G35400, ORUFI01G35430, ORUFI01G35440, ORUFI01G35450, ORUFI01G35460, ORUFI01G35470, ORUFI01G35530, ORUFI01G35540, ORUFI01G35600, ORUFI01G35650, ORUFI01G35680, ORUFI01G35700,
ORUFI01G35760, ORUFI01G35790, ORUFI01G35840, ORUFI01G35860, ORUFI01G35870, ORUFI01G35910, ORUFI01G36000, ORUFI01G36030, ORUFI01G36040, ORUFI01G36060, ORUFI01G36110, ORUFI01G36120, ORUFI01G36130, ORUFI01G36200, ORUFI01G36210, ORUFI01G36220, ORUFI01G36290, ORUFI01G36320, ORUFI01G36330, ORUFI01G36350, ORUFI01G36390, ORUFI01G36430, ORUFI01G36470, ORUFI01G36480, ORUFI01G36490,
ORUFI01G36550, ORUFI01G36560, ORUFI01G36610, ORUFI01G36650, ORUFI01G36720, ORUFI01G36790, ORUFI01G36800, ORUFI01G36850, ORUFI01G36910, ORUFI01G36920, ORUFI01G36970, ORUFI01G37020, ORUFI01G37050, ORUFI01G37100, ORUFI01G37110, ORUFI01G37240, ORUFI01G37250, ORUFI01G37270, ORUFI01G37340, ORUFI01G37420, ORUFI01G37430, ORUFI01G37450, ORUFI01G37510, ORUFI01G37530, ORUFI01G37540,
ORUFI01G37630, ORUFI01G37640, ORUFI01G37650, ORUFI01G37660, ORUFI01G37670, ORUFI01G37680, ORUFI01G37750, ORUFI01G37800, ORUFI01G37830, ORUFI01G37840, ORUFI01G37900, ORUFI01G37920, ORUFI01G37930, ORUFI01G37980, ORUFI01G38000, ORUFI01G38040, ORUFI01G38070, ORUFI01G38100, ORUFI01G38110, ORUFI01G38150, ORUFI01G38230, ORUFI01G38250, ORUFI01G38270, ORUFI01G38280, ORUFI01G38300,
ORUFI01G38310, ORUFI01G38320, ORUFI01G38330, ORUFI01G38340, ORUFI01G38350, ORUFI01G38380, ORUFI01G38420, ORUFI01G38430, ORUFI01G38440, ORUFI01G38450, ORUFI01G38520, ORUFI01G38600, ORUFI01G38610, ORUFI01G38620, ORUFI01G38640, ORUFI01G38670, ORUFI01G38680, ORUFI01G38700, ORUFI01G38710, ORUFI01G38720, ORUFI01G38780, ORUFI01G38810, ORUFI01G38820, ORUFI01G38850, ORUFI01G38860,
ORUFI01G38890, ORUFI01G38970, ORUFI01G39000, ORUFI01G39110, ORUFI01G39160, ORUFI01G39190, ORUFI01G39240, ORUFI01G39290, ORUFI01G39310, ORUFI01G39380, ORUFI01G39430, ORUFI01G39440, ORUFI01G39450, ORUFI01G39460, ORUFI01G39530, ORUFI01G39540, ORUFI01G39570, ORUFI01G39580, ORUFI01G39650, ORUFI01G39660, ORUFI01G39670, ORUFI01G39690, ORUFI01G39700, ORUFI01G39720, ORUFI01G39750,
ORUFI01G39770, ORUFI01G39780, ORUFI01G39810, ORUFI01G39820, ORUFI01G39850, ORUFI01G39910, ORUFI01G39930, ORUFI01G39950, ORUFI01G39970, ORUFI01G39980, ORUFI01G39990, ORUFI01G40040, ORUFI01G40050, ORUFI01G40080, ORUFI01G40090, ORUFI01G40110, ORUFI01G40160, ORUFI01G40170, ORUFI01G40210, ORUFI01G40270, ORUFI01G40290, ORUFI01G40300, ORUFI01G40320, ORUFI01G40350, ORUFI01G40360,
ORUFI01G40370, ORUFI01G40390, ORUFI01G40410, ORUFI01G40460, ORUFI01G40470, ORUFI01G40490, ORUFI01G40520, ORUFI01G40530, ORUFI01G40540, ORUFI01G40560, ORUFI01G40570, ORUFI01G40580, ORUFI01G40590, ORUFI01G40600, ORUFI01G40630, ORUFI01G40760, ORUFI01G40770, ORUFI01G40820, ORUFI01G40830, ORUFI01G40870, ORUFI01G40970, ORUFI01G40980, ORUFI01G40990, ORUFI01G41010, ORUFI01G41170,
ORUFI01G41210, ORUFI01G41250, ORUFI01G41260, ORUFI01G41270, ORUFI01G41280, ORUFI01G41290, ORUFI01G41430, ORUFI01G41470, ORUFI01G41480, ORUFI01G41570, ORUFI01G41590, ORUFI01G41600, ORUFI01G41660, ORUFI01G41680, ORUFI01G41720, ORUFI01G41770, ORUFI01G41790, ORUFI01G41850, ORUFI01G41880, ORUFI01G41910, ORUFI01G41950, ORUFI01G41960, ORUFI01G42010, ORUFI01G42020, ORUFI01G42040,
ORUFI01G42050, ORUFI01G42100, ORUFI01G42160, ORUFI01G42200, ORUFI01G42210, ORUFI01G42230, ORUFI01G42240, ORUFI01G42250, ORUFI01G42270, ORUFI01G42280, ORUFI01G42300, ORUFI01G42310, ORUFI01G42380, ORUFI01G42520, ORUFI01G42560, ORUFI01G42610, ORUFI01G42620, ORUFI01G42660, ORUFI01G42690, ORUFI01G42700, ORUFI01G42710, ORUFI01G42720, ORUFI01G42730, ORUFI01G42750, ORUFI01G42810,
ORUFI01G42820, ORUFI01G42850, ORUFI01G42890, ORUFI01G42920, ORUFI01G42960, ORUFI01G42970, ORUFI01G42990, ORUFI01G43020, ORUFI01G43030, ORUFI01G43040, ORUFI01G43070, ORUFI01G43130, ORUFI01G43150, ORUFI01G43160, ORUFI01G43190, ORUFI01G43220, ORUFI01G43250, ORUFI01G43290, ORUFI01G43300, ORUFI01G43310, ORUFI01G43460, ORUFI01G43470, ORUFI01G43480, ORUFI01G43490, ORUFI01G43500,
ORUFI01G43520, ORUFI01G43560, ORUFI01G43580, ORUFI01G43600, ORUFI01G43640, ORUFI01G43690, ORUFI01G43700, ORUFI01G43720, ORUFI01G43730, ORUFI01G43750, ORUFI01G43780, ORUFI01G43790, ORUFI01G43800, ORUFI01G43840, ORUFI01G43870, ORUFI01G43930, ORUFI01G43950, ORUFI01G43970, ORUFI01G43980, ORUFI01G43990, ORUFI01G44000, ORUFI01G44010, ORUFI01G44040, ORUFI01G44070, ORUFI01G44080,
ORUFI01G44090, ORUFI01G44100, ORUFI01G44130, ORUFI01G44250, ORUFI01G44260, ORUFI01G44340, ORUFI01G44380, ORUFI01G44400, ORUFI01G44410, ORUFI01G44420, ORUFI01G44450, ORUFI01G44460, ORUFI01G44530, ORUFI01G44540, ORUFI01G44590, ORUFI01G44610, ORUFI01G44620, ORUFI01G44630, ORUFI01G44640, ORUFI01G44650, ORUFI01G44660, ORUFI01G44680, ORUFI01G44740, ORUFI01G44750, ORUFI01G44760,
ORUFI01G44770, ORUFI01G44780, ORUFI01G44790, ORUFI01G44800, ORUFI01G44810, ORUFI01G44860, ORUFI01G44880, ORUFI01G44930, ORUFI01G44980, ORUFI01G45020, ORUFI01G45030, ORUFI01G45040, ORUFI01G45070, ORUFI01G45100, ORUFI01G45150, ORUFI01G45190, ORUFI01G45210, ORUFI01G45230, ORUFI01G45260, ORUFI01G45270, ORUFI01G45280, ORUFI01G45310, ORUFI01G45350, ORUFI01G45360, ORUFI01G45370,
ORUFI01G45410, ORUFI01G45430, ORUFI01G45450, ORUFI01G45460, ORUFI01G45470, ORUFI01G45490, ORUFI01G45500, ORUFI01G45520, ORUFI01G45530, ORUFI01G45560, ORUFI01G45610, ORUFI01G45620, ORUFI01G45650, ORUFI01G45660, ORUFI01G45670, ORUFI01G45710, ORUFI01G45720, ORUFI01G45730, ORUFI01G45750, ORUFI01G45770, ORUFI01G45780, ORUFI01G45800, ORUFI01G45820, ORUFI01G45840, ORUFI01G45850,
ORUFI01G45860, ORUFI01G45870, ORUFI01G45890, ORUFI01G45910, ORUFI01G45960, ORUFI01G45970, ORUFI01G46020, ORUFI01G46040, ORUFI01G46060, ORUFI01G46090, ORUFI01G46100, ORUFI01G46120, ORUFI01G46150, ORUFI01G46170, ORUFI01G46190, ORUFI01G46220, ORUFI01G46270, ORUFI01G46340, ORUFI01G46350, ORUFI01G46390, ORUFI01G46420, ORUFI01G46450, ORUFI01G46490, ORUFI01G46540, ORUFI01G46550,
ORUFI01G46580, ORUFI01G46610, ORUFI01G46660, ORUFI01G46680, ORUFI01G46690, ORUFI01G46750, ORUFI01G46770, ORUFI01G46780, ORUFI01G46800, ORUFI01G46810, ORUFI01G46830, ORUFI01G46840, ORUFI01G46850, ORUFI01G46870, ORUFI01G46890, ORUFI01G46960, ORUFI01G47010, ORUFI01G47040, ORUFI01G47060, ORUFI01G47090, ORUFI01G47110, ORUFI01G47180, ORUFI01G47190, ORUFI01G47230, ORUFI01G47340

Regulon: ORUFI08G26490 targets
